One subsystem of Gut microbiome atlas model msp_0009, a genome-scale metabolic model of [Clostridium] bolteae (metagenomic species pangenome msp_0009): 3 reactions.
The model file names no subsystems; reactions are grouped by the subsystem or pathway that their identifiers have in BiGG, VMH, KEGG or MetaCyc, so a group may be only a fragment of its pathway.

- CoA + 7-Methyl-3-oxo-6-octenoyl-CoA -> Acetyl-CoA + 5-Methylhex-4-enoyl-CoA in the cytosol. 7-methyl-3-oxo-6-octenoyl-CoA:acetyl-CoA C-acyltransferase (EC 2.3.1.16), no gene assigned.
- H2O + (2E)-5-Methylhexa-2,4-dienoyl-CoA -> 3-Hydroxy-5-methylhex-4-enoyl-CoA in the cytosol. 3-hydroxy-5-methylhex-4-enoyl-CoA hydro-lyase (EC 4.2.1.17), no gene assigned.
- CoA + 5-Methyl-3-oxo-4-hexenoyl-CoA -> Acetyl-CoA + Dimethylacryloyl-CoA in the cytosol. 3-methylcrotonyl-CoA:acetyl-CoA C-acyltransferase (EC 2.3.1.16), no gene assigned.

Subsystem: Geraniol degradation